Organism: Maudiozyma barnettii. Proteins placed by automatic annotation (unreviewed entries).

Other members. Genes: KABA2_02S01232 (A0A8H2VCC3)

Pathway: S-adenosylmethioninamine biosynthesis (amine and polyamine biosynthesis) in Maudiozyma barnettii.
